Pyrimidine catabolism in Sulfitobacter noctilucae NB 68
Subsystem of EMBL GEMs Sulfitobacter noctilucae NB 68, a genome-scale metabolic model of Sulfitobacter noctilucae NB 68. It holds 3 reactions and 3 genes.
The model file names no subsystems; reactions are grouped by the subsystem or pathway that their identifiers have in BiGG, VMH, KEGG or MetaCyc, so a group may be only a fragment of its pathway.

1. Dihydropyrimidinase (5,6-dihydrouracil), EC 3.5.2.2
   5,6-dihydrouracil + H2O -> H+ + N-Carbamoyl-beta-alanine  (cytosol)
   Genes: WP_025051686.1

2. B-ureidopropionase, EC 3.5.1.6
   2 H+ + H2O + N-Carbamoyl-beta-alanine -> Beta-Alanine + CO2 + Ammonium  (cytosol)
   Genes: WP_025050397.1

3. Dihydrouracil dehydrogenase (NADP), EC 1.3.1.2
   5,6-dihydrouracil + NADP+ <-> H+ + NADPH + Uracil  (cytosol)
   Genes: WP_025050400.1

Genes: WP_025051686.1, WP_025050400.1, WP_025050397.1